Glycolysis in Niastella koreensis GR20-10

Genome GCF_000246855.1 (Bacteroidota); 12 of 18 orthologous groups present.

- Glk, Glucokinase (COG0837; EC 2.7.1.2): NIAKO_RS10205 (WP_014218340.1, 346 aa)
- Pgi, Glucose-6-phosphate isomerase (COG0166; EC 5.3.1.9): NIAKO_RS05670 (WP_014217441.1, 549 aa)
- PfkA, 6-phosphofructokinase, ATP- or PPi-dependent (COG0205; EC 2.7.1.11;EC 2.7.1.90): NIAKO_RS04825 (WP_014217274.1, 327 aa)
- RbsK, 6-phosphofructokinase, ribokinase family (COG0524; EC 2.7.1.11): NIAKO_RS26015 (WP_014221442.1, 336 aa), NIAKO_RS29790 (WP_014222186.1, 307 aa), NIAKO_RS35745 (WP_041347680.1, 343 aa)
- Fba, Fructose bisphosphate aldolase, class II (COG0191; EC 4.1.2.13): NIAKO_RS22215 (WP_014220697.1, 355 aa)
- FbaB, Fructose bisphosphate aldolase, class IA (COG1830; EC 4.1.2.13): NIAKO_RS22220 (WP_014220699.1, 352 aa)
- TpiA, Triosephosphate isomerase (COG0149; EC 5.3.1.1): NIAKO_RS10690 (WP_014218437.1, 253 aa)
- GapA, Glyceraldehyde-3-phosphate dehydrogenase (COG0057; EC 1.2.1.12): NIAKO_RS25300 (WP_014221297.1, 346 aa), NIAKO_RS28670 (WP_041347422.1, 327 aa)
- Pgk, 3-phosphoglycerate kinase (COG0126; EC 2.7.2.3): NIAKO_RS25295 (WP_014221296.1, 398 aa)
- GpmI, Phosphoglycerate mutase, BPG-independent (COG0696; EC 5.4.2.12): NIAKO_RS33790 (WP_014222996.1, 507 aa)
- Eno, Enolase (COG0148; EC 4.2.1.11): NIAKO_RS32735 (WP_014222788.1, 429 aa)
- PykF, Pyruvate kinase (COG0469; EC 2.7.1.40): NIAKO_RS04820 (WP_014217273.1, 497 aa)
Not found in this genome: Hxk (COG5026), OxdD (COG2140), Pfk2 (COG4809), Fba1 (COG3588), GpmA (COG0588), ApgM (COG3635)
